Clusters of the STRING functional association network
Organism: Candidozyma haemuli

Microtubule associated complex, and F-actin capping protein complex: CXQ85_004274, CXQ85_004242, CXQ85_000105, CXQ85_000204, PAC1, CXQ85_004793, CXQ85_002594, CXQ85_002896, CXQ85_002684, CXQ85_002993
Rab-GAP-TBC domain superfamily, and RAB geranylgeranylation: CXQ85_001024, CXQ85_001519, CXQ85_003698, CXQ85_003302, CXQ85_001673, CXQ85_003619, CXQ85_004425, CXQ85_000807, CXQ85_004858, CXQ85_005350, CXQ85_004691, CXQ85_004106, CXQ85_003909
GDP dissociation inhibitor, and Prenyltransferase: CXQ85_003302, CXQ85_001673, CXQ85_000807, CXQ85_004691, CXQ85_003909
Dynactin complex, and F-actin capping protein complex: CXQ85_004274, CXQ85_004242, CXQ85_002594, CXQ85_002684, CXQ85_002993
Rab-GAP-TBC domain: CXQ85_001024, CXQ85_003698, CXQ85_003619, CXQ85_004425, CXQ85_004858
Insulin processing, and VxPx cargo-targeting to cilium: CXQ85_001290, CXQ85_001378, CXQ85_001429, CXQ85_001851, CXQ85_002352, CXQ85_002348, CXQ85_004514, CXQ85_000437, CXQ85_004371, CXQ85_000763, CXQ85_005239, CXQ85_002829, CXQ85_002888, CXQ85_003099, CXQ85_002843, CXQ85_004114, CXQ85_003793
Insulin processing, and Exocytic vesicle: CXQ85_001290, CXQ85_001429, CXQ85_001851, CXQ85_002348, CXQ85_004514, CXQ85_000437, CXQ85_000763, CXQ85_005239, CXQ85_002829, CXQ85_003099, CXQ85_003793
Exocyst: CXQ85_001290, CXQ85_001851, CXQ85_002348, CXQ85_000437, CXQ85_000763, CXQ85_003793
TRAPP complex: CXQ85_001147, CXQ85_001397, CXQ85_003517, CXQ85_001233, CXQ85_003591, CXQ85_002126, CXQ85_004443, CXQ85_004973, CXQ85_002510, CXQ85_002966
TRAPPII protein complex: CXQ85_001397, CXQ85_003591, CXQ85_004443, CXQ85_002510, CXQ85_002966
Mixed, incl. Clathrin-mediated endocytosis, and Phox homology: CXQ85_000965, CXQ85_000964, CXQ85_001456, CXQ85_001001, CXQ85_003232, CXQ85_001377, CXQ85_001387, CXQ85_001475, CXQ85_003181, CXQ85_003385, CXQ85_003520, CXQ85_001141, CXQ85_003647, CXQ85_003352, CXQ85_003463, CXQ85_001502, CXQ85_003359, CXQ85_001803, CXQ85_001661, CXQ85_001957, CXQ85_004294, CXQ85_002196, CXQ85_002411, CXQ85_004263, CXQ85_004360, CXQ85_004448, CXQ85_002305, CXQ85_004304, CXQ85_000319, CXQ85_000420, CXQ85_000610, CXQ85_004235, CXQ85_000646, CXQ85_004579, CXQ85_004650, CXQ85_000777, CXQ85_004804, CXQ85_004801, CXQ85_004798, CXQ85_000273, CXQ85_002502, CXQ85_005334, CXQ85_002672, CXQ85_002501, CXQ85_002886, CXQ85_002673, CXQ85_002687, CXQ85_002743, CXQ85_002991, CXQ85_005135, CXQ85_003069, CXQ85_003086, CXQ85_003133, CXQ85_003989, CXQ85_004140, CXQ85_003781, CXQ85_003901
Mixed, incl. Clathrin binding, and Bridging integrator 3/RVS161-like: CXQ85_000965, CXQ85_001456, CXQ85_001001, CXQ85_003232, CXQ85_001377, CXQ85_001475, CXQ85_003181, CXQ85_003352, CXQ85_003463, CXQ85_001957, CXQ85_004294, CXQ85_002196, CXQ85_002411, CXQ85_004360, CXQ85_004448, CXQ85_004304, CXQ85_000319, CXQ85_000610, CXQ85_004235, CXQ85_000646, CXQ85_004579, CXQ85_004650, CXQ85_004798, CXQ85_000273, CXQ85_005334, CXQ85_002672, CXQ85_002501, CXQ85_002886, CXQ85_002673, CXQ85_002687, CXQ85_002991, CXQ85_005135, CXQ85_003069, CXQ85_003133, CXQ85_003989, CXQ85_003781, CXQ85_003901
Clathrin binding, and EH domain: CXQ85_000965, CXQ85_001456, CXQ85_003232, CXQ85_001377, CXQ85_003181, CXQ85_003352, CXQ85_003463, CXQ85_001957, CXQ85_002411, CXQ85_004360, CXQ85_004448, CXQ85_004304, CXQ85_000319, CXQ85_000610, CXQ85_004235, CXQ85_000646, CXQ85_004798, CXQ85_000273, CXQ85_005334, CXQ85_002672, CXQ85_002501, CXQ85_002886, CXQ85_002673, CXQ85_002687, CXQ85_005135, CXQ85_003069, CXQ85_003133, CXQ85_003781, CXQ85_003901
Clathrin binding, and EH domain: CXQ85_000965, CXQ85_001456, CXQ85_003181, CXQ85_003352, CXQ85_003463, CXQ85_001957, CXQ85_002411, CXQ85_004360, CXQ85_004448, CXQ85_004235, CXQ85_004798, CXQ85_005334, CXQ85_002501, CXQ85_002886, CXQ85_002687, CXQ85_003069, CXQ85_003133, CXQ85_003781, CXQ85_003901
Clathrin binding, and EH domain: CXQ85_001456, CXQ85_003181, CXQ85_003352, CXQ85_003463, CXQ85_001957, CXQ85_002411, CXQ85_004360, CXQ85_004448, CXQ85_004235, CXQ85_004798, CXQ85_002886, CXQ85_002687, CXQ85_003069
Clathrin light chain binding, and Clathrin heavy chain binding: CXQ85_001456, CXQ85_002411, CXQ85_004798, CXQ85_002687, CXQ85_003069
AP-2 adaptor complex: CXQ85_003181, CXQ85_003463, CXQ85_001957, CXQ85_004448, CXQ85_002886
AP-type membrane coat adaptor complex: CXQ85_003232, CXQ85_001377, CXQ85_004304, CXQ85_000319, CXQ85_000610, CXQ85_000646, CXQ85_000273, CXQ85_002672, CXQ85_002673, CXQ85_005135
AP-1 adaptor complex: CXQ85_003232, CXQ85_000610, CXQ85_000646, CXQ85_002673, CXQ85_005135
Bridging integrator 3/RVS161-like, and HICS complex: CXQ85_001001, CXQ85_001475, CXQ85_004294, CXQ85_002196, CXQ85_004579, CXQ85_004650, CXQ85_002991, CXQ85_003989
Phox homology, and Retromer, cargo-selective complex: CXQ85_001387, CXQ85_003520, CXQ85_003647, CXQ85_001502, CXQ85_003359, CXQ85_001803, CXQ85_002305, CXQ85_000420, CXQ85_000777, CXQ85_004804, CXQ85_004801, CXQ85_003086, CXQ85_004140
Retromer complex, and Vps5 C terminal like: CXQ85_001387, CXQ85_003647, CXQ85_003359, CXQ85_001803, CXQ85_002305
PhoX homologous domain, present in p47phox and p40phox., and Hobbit: CXQ85_003520, CXQ85_001502, CXQ85_000420, CXQ85_004804, CXQ85_004801, CXQ85_004140
PI Metabolism, and Oxysterol-binding protein: CXQ85_001086, CXQ85_003176, CXQ85_001437, CXQ85_001237, CXQ85_001361, CXQ85_003422, CXQ85_001917, CXQ85_001822, CXQ85_000042, CXQ85_000135, CXQ85_004406, CXQ85_000472, CXQ85_005149, CXQ85_004745, CXQ85_002663, CXQ85_002703, CXQ85_003094, CXQ85_003022, CXQ85_003948, CXQ85_003855, CXQ85_003932, CXQ85_003956, CXQ85_003095
Synthesis of PIPs at the plasma membrane, and Phosphatidylinositol kinase: CXQ85_001437, CXQ85_001237, CXQ85_001361, CXQ85_001822, CXQ85_000042, CXQ85_005149, CXQ85_004745, CXQ85_002703, CXQ85_003855, CXQ85_003932, CXQ85_003095
Phosphatidylinositol phosphate phosphatase activity, and 1-phosphatidylinositol 4-kinase activity: CXQ85_001437, CXQ85_001237, CXQ85_001361, CXQ85_001822, CXQ85_004745, CXQ85_003932
Oxysterol-binding protein, and Regulation of phosphatidylinositol dephosphorylation: CXQ85_001086, CXQ85_003422, CXQ85_001917, CXQ85_003948, CXQ85_003956
ArfGAP domain superfamily, and BAR domain of APPL family: CXQ85_001433, CXQ85_001143, CXQ85_004467, CXQ85_002540, CXQ85_003841
Mixed, incl. GPN-loop GTPase, and R2TP complex: CXQ85_000956, CXQ85_001621, CXQ85_001859, CXQ85_001761, CXQ85_004537, CXQ85_000827, CXQ85_004880, CXQ85_002547, CXQ85_003984, CXQ85_003961
GPN-loop GTPase, and R2TP complex: CXQ85_001859, CXQ85_004537, CXQ85_000827, CXQ85_004880, CXQ85_003961
Autophagy - other, and Organic cation transport: CXQ85_001149, CXQ85_001603, CXQ85_000990, CXQ85_003266, CXQ85_003539, CXQ85_001785, CXQ85_003409, CXQ85_001723, CXQ85_002420, CXQ85_004287, CXQ85_002010, CXQ85_002072, CXQ85_002444, CXQ85_002069, CXQ85_000290, CXQ85_000252, CXQ85_000240, CXQ85_002303, CXQ85_000758, CXQ85_000495, CXQ85_000028, CXQ85_000707, CXQ85_004889, CXQ85_004824, CXQ85_004950, CXQ85_005246, CXQ85_002530, CXQ85_003032, CXQ85_003848, CXQ85_004020, CXQ85_003731
Autophagy - other, and Peptidase M18: CXQ85_001149, CXQ85_001603, CXQ85_000990, CXQ85_003266, CXQ85_003539, CXQ85_001785, CXQ85_003409, CXQ85_001723, CXQ85_004287, CXQ85_002010, CXQ85_002444, CXQ85_000290, CXQ85_000252, CXQ85_002303, CXQ85_000758, CXQ85_000495, CXQ85_000028, CXQ85_004889, CXQ85_004950, CXQ85_005246, CXQ85_003032, CXQ85_004020
Autophagy - other: CXQ85_001149, CXQ85_001603, CXQ85_000990, CXQ85_001785, CXQ85_003409, CXQ85_001723, CXQ85_004287, CXQ85_002444, CXQ85_000290, CXQ85_002303, CXQ85_000758, CXQ85_000495, CXQ85_000028, CXQ85_004889, CXQ85_004950, CXQ85_005246, CXQ85_004020
Autophagy: CXQ85_001149, CXQ85_001603, CXQ85_004287, CXQ85_000290, CXQ85_000495, CXQ85_004020
Phosphatidylinositol 3-kinase complex, class III, type I, and Autophagosome assembly: CXQ85_001785, CXQ85_003409, CXQ85_001723, CXQ85_000758, CXQ85_000028, CXQ85_004889, CXQ85_004950, CXQ85_005246
Organic cation transport, and Vesicle transport protein SFT2: CXQ85_002420, CXQ85_002072, CXQ85_002069, CXQ85_000240, CXQ85_004824, CXQ85_003731
Biosynthesis of unsaturated fatty acids, and Polyamine transport: CXQ85_001064, CXQ85_001104, CXQ85_001586, CXQ85_003194, CXQ85_003405, CXQ85_001368, CXQ85_001484, CXQ85_003646, CXQ85_002062, CXQ85_001641, CXQ85_002035, CXQ85_001827, CXQ85_002156, CXQ85_004503, CXQ85_002393, CXQ85_002153, CXQ85_004212, CXQ85_002320, CXQ85_000259, CXQ85_002201, CXQ85_000663, CXQ85_000385, CXQ85_004373, CXQ85_000535, CXQ85_004645, CXQ85_004685, CXQ85_000712, CXQ85_005009, CXQ85_000764, CXQ85_000315, CXQ85_000847, CXQ85_004933, CXQ85_005100, CXQ85_005226, CXQ85_002494, CXQ85_002862, CXQ85_002557, CXQ85_002668, CXQ85_004000, CXQ85_003734, CXQ85_004063, CXQ85_004094, CXQ85_003819, CXQ85_003896, CXQ85_003843, CXQ85_002767, CXQ85_004093, CXQ85_004019, CXQ85_003811
Biosynthesis of unsaturated fatty acids, and Amino acid/polyamine transporter I: CXQ85_001064, CXQ85_001104, CXQ85_001586, CXQ85_003194, CXQ85_003405, CXQ85_001368, CXQ85_001484, CXQ85_003646, CXQ85_002062, CXQ85_001641, CXQ85_001827, CXQ85_002156, CXQ85_004503, CXQ85_002393, CXQ85_002153, CXQ85_004212, CXQ85_002320, CXQ85_000259, CXQ85_002201, CXQ85_000663, CXQ85_000385, CXQ85_004373, CXQ85_004645, CXQ85_004685, CXQ85_000712, CXQ85_005009, CXQ85_000315, CXQ85_000847, CXQ85_005100, CXQ85_005226, CXQ85_002494, CXQ85_002862, CXQ85_002668, CXQ85_004000, CXQ85_003734, CXQ85_004063, CXQ85_004094, CXQ85_003896, CXQ85_003843, CXQ85_002767, CXQ85_004093, CXQ85_004019, CXQ85_003811
Biosynthesis of unsaturated fatty acids, and TauD/TfdA-like domain: CXQ85_001104, CXQ85_003405, CXQ85_001368, CXQ85_001484, CXQ85_003646, CXQ85_002062, CXQ85_002156, CXQ85_004503, CXQ85_004212, CXQ85_002320, CXQ85_002201, CXQ85_000663, CXQ85_000385, CXQ85_004373, CXQ85_004645, CXQ85_000712, CXQ85_005009, CXQ85_000315, CXQ85_005226, CXQ85_002494, CXQ85_004000, CXQ85_003734, CXQ85_004063, CXQ85_004094, CXQ85_003843, CXQ85_002767, CXQ85_004093, CXQ85_004019, CXQ85_003811
Biosynthesis of unsaturated fatty acids: CXQ85_001368, CXQ85_001484, CXQ85_003646, CXQ85_002062, CXQ85_002156, CXQ85_004503, CXQ85_004212, CXQ85_002320, CXQ85_000663, CXQ85_000385, CXQ85_004373, CXQ85_004645, CXQ85_000712, CXQ85_005009, CXQ85_000315, CXQ85_005226, CXQ85_003734, CXQ85_004063, CXQ85_004094, CXQ85_003843, CXQ85_004093, CXQ85_004019, CXQ85_003811
